# Streptomyces harbinensis NA02264

Carbohydrate-active enzymes of this genome, by CAZy family (locus or protein name [GenBank protein]).
Taxonomy ID: 1176198
Lineage: cellular organisms; Bacteria; Bacillati; Actinomycetota; Actinomycetes; Kitasatosporales; Streptomycetaceae; Streptomyces
Glycoside Hydrolases (GH) in 88 proteins; GlycosylTransferases (GT) in 50 proteins; Polysaccharide Lyases (PL) in 11 proteins; Carbohydrate Esterases (CE) in 11 proteins; Auxiliary Activitys (AA) in 4 proteins; Carbohydrate-Binding Modules (CBM) in 26 proteins

GH1 (2): HUT13_19755 [QKV70751.1]; HUT13_25625 [QKV71776.1]
GH2 (3): HUT13_25740 [QKV71795.1]; HUT13_00775 [QKV67465.1]; HUT13_00530 [QKV67422.1]
GH3 (2): HUT13_07895 [QKV68715.1]; HUT13_19905 [QKV70777.1]
GH3+CBM6 (1): HUT13_22265 [QKV71183.1]
GH4 (1): HUT13_08135 [QKV68759.1]
GH5 (1): HUT13_10540 [QKV69171.1]
GH5+CBM2 (1): HUT13_24845 [QKV71638.1]
GH6 (3): HUT13_23800 [QKV71459.1]; HUT13_21600 [QKV72306.1]; HUT13_19795 [QKV70758.1]
GH10+CBM13 (2): HUT13_14765 [QKV69899.1]; HUT13_01105 [QKV67518.1]
GH10+CBM2 (1): HUT13_07865 [QKV68710.1]
GH11 (1): HUT13_12540 [QKV72126.1]
GH12 (1): HUT13_22290 [QKV71187.1]
GH13 (7): HUT13_03900 [QKV68008.1]; HUT13_21115 [QKV70983.1]; HUT13_06475 [QKV68466.1]; HUT13_06485 [QKV68468.1]; HUT13_21110 (TreS) [QKV70982.1]; HUT13_06620 [QKV68494.1]; HUT13_23390 (TreY) [QKV71382.1]
GH15 (1): HUT13_04400 [QKV68099.1]
GH16+CBM13 (1): HUT13_13420 [QKV69669.1]
GH18 (3): HUT13_00070 [QKV67340.1]; HUT13_20590 [QKV72291.1]; HUT13_20585 [QKV72290.1]
GH20 (2): HUT13_17505 [QKV70365.1]; HUT13_19355 [QKV70684.1]
GH23 (1): HUT13_15800 [QKV70068.1]
GH25 (1): HUT13_03770 [QKV67986.1]
GH30 (1): HUT13_03275 [QKV67904.1]
GH30+CBM13 (1): HUT13_24615 [QKV71599.1]
GH31 (3): HUT13_00680 [QKV67447.1]; HUT13_20345 [QKV70848.1]; HUT13_25620 (YicI) [QKV71775.1]
GH35 (1): HUT13_01280 [QKV67547.1]
GH36 (1): HUT13_16280 [QKV70153.1]
GH38 (1): HUT13_22655 [QKV71248.1]
GH42 (4): HUT13_19545 [QKV70717.1]; HUT13_24610 [QKV71598.1]; HUT13_22285 [QKV71186.1]; HUT13_04755 [QKV68161.1]
GH43 (1): HUT13_03470 [QKV67935.1]
GH43+CBM13 (1): HUT13_00825 [QKV67472.1]
GH43+CBM91 (1): HUT13_08140 [QKV68760.1]
GH43+GH43 (1): HUT13_00830 [QKV67473.1]
GH48 (1): HUT13_19800 [QKV70759.1]
GH51 (2): HUT13_07475 [QKV68640.1]; HUT13_01020 [QKV67504.1]
GH53 (1): HUT13_04750 [QKV68160.1]
GH62 (1): HUT13_23995 [QKV71493.1]
GH63 (1): HUT13_07955 [QKV68726.1]
GH64 (1): HUT13_04405 [QKV68100.1]
GH65 (1): HUT13_07845 [QKV68706.1]
GH74 (1): HUT13_02930 [QKV67841.1]
GH81 (1): HUT13_01015 [QKV71906.1]
GH92 (1): HUT13_01010 [QKV71905.1]
GH95 (1): HUT13_00795 [QKV71901.1]
GH114 (1): HUT13_16600 [QKV70209.1]
GH115 (1): HUT13_24480 [QKV71576.1]
GH127 (1): HUT13_00835 [QKV67474.1]
GH154 (2): HUT13_25810 [QKV71808.1]; HUT13_00670 [QKV67445.1]
GH176 (2): HUT13_07960 [QKV68727.1]; HUT13_25825 [QKV71811.1]
GH178 (1): HUT13_06990 [QKV72015.1]
GH184 (1): HUT13_18410 [QKV70523.1]
GHnc (6): HUT13_00085 [QKV67343.1]; HUT13_14180 [QKV69798.1]; HUT13_05995 [QKV68384.1]; HUT13_05260 [QKV71981.1]; HUT13_18060 [QKV70456.1]; HUT13_25960 [QKV71836.1]
GHnc+CBM50 (3): HUT13_25555 [QKV71763.1]; HUT13_11855 [QKV69404.1]; HUT13_11860 [QKV69405.1]
GT1 (4): HUT13_24940 [QKV71655.1]; HUT13_24925 [QKV71652.1]; HUT13_19400 [QKV70691.1]; HUT13_24930 [QKV71653.1]
GT2 (14): HUT13_11525 [QKV69344.1]; HUT13_08340 [QKV68793.1]; HUT13_04200 [QKV68062.1]; HUT13_11255 [QKV69294.1]; HUT13_06680 [QKV68504.1]; HUT13_01090 [QKV67516.1]; HUT13_24635 [QKV71603.1]; HUT13_08730 [QKV68859.1]; HUT13_11250 [QKV69293.1]; HUT13_11290 [QKV69300.1]; HUT13_25130 [QKV71689.1]; HUT13_25135 [QKV71690.1]; HUT13_25090 [QKV71681.1]; HUT13_11300 [QKV69302.1]
GT4 (12): HUT13_11305 [QKV69303.1]; HUT13_07000 [QKV68558.1]; HUT13_14160 [QKV69794.1]; HUT13_16085 (MshA) [QKV72188.1]; HUT13_18560 [QKV70550.1]; HUT13_25110 [QKV71685.1]; HUT13_03545 [QKV67948.1]; HUT13_02590 [QKV67786.1]; HUT13_06115 [QKV68407.1]; HUT13_06685 [QKV68505.1]; HUT13_06785 [QKV68520.1]; HUT13_04420 [QKV71963.1]
GT9 (2): HUT13_25100 [QKV71683.1]; HUT13_25125 [QKV71688.1]
GT20 (1): HUT13_16365 [QKV70166.1]
GT28 (1): HUT13_05855 (MurG) [QKV68356.1]
GT35 (1): HUT13_21145 (GlgP) [QKV70988.1]
GT39 (1): HUT13_08545 [QKV68830.1]
GT51 (3): HUT13_12895 [QKV72133.1]; HUT13_13885 [QKV69750.1]; HUT13_19585 [QKV70724.1]
GT81 (1): HUT13_16370 [QKV70167.1]
GT87 (1): HUT13_01700 [QKV67624.1]
GT119 (5): HUT13_05860 (FtsW) [QKV68357.1]; HUT13_19505 (RodA) [QKV72262.1]; HUT13_10255 (RodA) [QKV72078.1]; HUT13_14100 [QKV69785.1]; HUT13_08895 [QKV68889.1]
GT121 (1): HUT13_14145 [QKV69792.1]
GTnc (3): HUT13_25475 [QKV72376.1]; HUT13_25105 [QKV71684.1]; HUT13_11480 [QKV69335.1]
PL1 (4): HUT13_06750 [QKV68514.1]; HUT13_14650 [QKV69883.1]; HUT13_04835 [QKV68176.1]; HUT13_01780 [QKV67638.1]
PL8 (1): HUT13_12565 [QKV69520.1]
PL9 (2): HUT13_24565 [QKV71589.1]; HUT13_08720 [QKV72051.1]
PL11 (3): HUT13_05495 [QKV68291.1]; HUT13_08440 [QKV72040.1]; HUT13_13300 [QKV69648.1]
PL33 (1): HUT13_01775 [QKV67637.1]
CE1+CBM2 (1): HUT13_24780 [QKV71627.1]
CE3 (1): HUT13_25815 [QKV71809.1]
CE4 (2): HUT13_06440 [QKV72001.1]; HUT13_20380 [QKV70855.1]
CE7 (1): HUT13_00920 [QKV67487.1]
CE8 (1): HUT13_01885 [QKV67657.1]
CE9 (1): HUT13_16330 (NagA) [QKV70160.1]
CE12 (1): HUT13_05490 [QKV68290.1]
CE14 (2): HUT13_18340 (MshB) [QKV70509.1]; HUT13_17925 (McA) [QKV70433.1]
AA10 (4): HUT13_03965 [QKV68019.1]; HUT13_14685 [QKV72158.1]; HUT13_00700 [QKV67451.1]; HUT13_25305 [QKV71717.1]
CBM2+GH6 (1): HUT13_19810 [QKV70761.1]
CBM4+GH9 (1): HUT13_03600 [QKV71949.1]
CBM12+GH19 (1): HUT13_25280 [QKV71713.1]
CBM13 (1): HUT13_13355 [QKV72138.1]
CBM13+CEnc (1): HUT13_14760 [QKV72161.1]
CBM13+GH62 (1): HUT13_14770 [QKV69900.1]
CBM35 (1): HUT13_16325 [QKV70159.1]
CBM48+GH13 (3): HUT13_21180 (GlgX) [QKV70995.1]; HUT13_23375 (TreZ) [QKV71379.1]; HUT13_21100 (GlgB) [QKV70980.1]
CBM50 (3): HUT13_09515 [QKV68995.1]; HUT13_24035 [QKV71501.1]; HUT13_11595 [QKV69357.1]